GMP biosynthesis in Pontibacter fetidus

Class: Purine metabolism. Proteins placed by automatic annotation (unreviewed entries).

Sub-pathway: GMP from XMP (L-Gln route)
Step 1 of 1: GMP synthase (glutamine-hydrolyzing) (EC 6.3.5.2). Genes: guaA (GWO68_06305, A0A6B2GZQ2)
  XMP + L-glutamine + ATP + H2O = GMP + L-glutamate + AMP + diphosphate + 2 H(+) [RHEA:11680]
